Pathway: Glycosaminoglycan biosynthesis - chondroitin sulfate / dermatan sulfate - Nilaparvata lugens (brown planthopper)
KEGG pathway nlu00532
Organism: Nilaparvata lugens (brown planthopper) (Eukaryotes > Animals > Insects > other Insecta)
Projected from a reference pathway through KEGG orthologs, so not all of it need apply to this organism.
Class: Metabolism > Glycan biosynthesis and metabolism

[Glycosaminoglycan biosynthesis, linkage tetrasaccharide (module M00057, complete in this genome)]
Step 1: [Protein]-L-serine => (Xyl)1 (Ser)1. UDP-D-xylose + [Protein]-L-serine <=> UDP + G00154 (R05925, EC 2.4.2.26). Catalysed by protein xylosyltransferase: 111055444.
Step 2: (Xyl)1 (Ser)1 => (Gal)1 (Xyl)1 (Ser)1. UDP-D-galactose + G00154 <=> UDP + G00155 (R05926, EC 2.4.1.133). Catalysed by xylosylprotein 4-beta-galactosyltransferase: beta4GalT7 (111051545).
Step 3: (Gal)1 (Xyl)1 (Ser)1 => (Gal)2 (Xyl)1 (Ser)1. UDP-D-galactose + G00155 <=> UDP + G00156 (R05927, EC 2.4.1.134). Catalysed by galactosylxylosylprotein 3-beta-galactosyltransferase: 111047956.
Step 4: (Gal)2 (Xyl)1 (Ser)1 => (Gal)2 (GlcA)1 (Xyl)1 (Ser)1. UDP-D-glucuronate + G00156 <=> UDP + G00157 (R05928, EC 2.4.1.135). Catalysed by galactosylgalactosylxylosylprotein 3-beta-glucuronosyltransferase 3: 111056175.

[Glycosaminoglycan biosynthesis, chondroitin sulfate backbone (module M00058, complete in this genome)]
Step 1: (Gal)2 (GlcA)1 (Xyl)1 (Ser)1 => (Gal)2 (GalNAc)1 (GlcA)1 (Xyl)1 (Ser)1. UDP-N-acetyl-D-galactosamine + G00157 <=> UDP + G00158 (R05929, EC 2.4.1.174). Catalysed by chondroitin sulfate N-acetylgalactosaminyltransferase 1/2: Csgalnact (111056642).
Step 2: (Gal)2 (GalNAc)1 (GlcA)1 (Xyl)1 (Ser)1 => (Gal)2 (GalNAc)1 (GlcA)2 (Xyl)1 (Ser)1. UDP-D-glucuronate + G00158 <=> UDP + G00159 (R05931, EC 2.4.1.226). Catalysed by chondroitin polymerizing factor: Chpf (111051776); chondroitin sulfate synthase: Chsy (111064355).
Step 3: (Gal)2 (GalNAc)1 (GlcA)2 (Xyl)1 (Ser)1 => (Gal)2 (GalNAc)2 (GlcA)2 (Xyl)1 (Ser)1. UDP-N-acetyl-D-galactosamine + G00159 <=> UDP + G00160 (R05932, EC 2.4.1.175). Catalysed by chondroitin polymerizing factor: Chpf; chondroitin sulfate synthase: Chsy.

[Other genes on the map]
111050160: carbohydrate sulfotransferase 11 isoform X1 [K01017; EC 2.8.2.5]

[Modules complete in this genome]
Glycosaminoglycan biosynthesis, linkage tetrasaccharide (M00057)
Glycosaminoglycan biosynthesis, chondroitin sulfate backbone (M00058)
